MapMan bin: Nutrient uptake > nitrogen assimilation > nitrate uptake system > nitrate-CPK-NLP signalling network > nitrate response regulator kinase (CPK10/30)
Species: Cardamine hirsuta
Database: MapMan bin assignment (PLAZA 5.0)
Identifier: 25.1.2.4.1
Parent bin: Nutrient uptake > nitrogen assimilation > nitrate uptake system > nitrate-CPK-NLP signalling network

Genes assigned to this bin (2):
- CARHR019540
- CARHR068040
